Lipoic acid metabolism - Jatropha curcas (Barbados nut)
KEGG pathway jcu00785
Organism: Jatropha curcas (Barbados nut) (Eukaryotes > Plants > Eudicots > Spurge family)
Genes are placed on KEGG's reference pathway by orthology. The organism may not use every step.
Class: Metabolism > Metabolism of cofactors and vitamins

## Pyruvate oxidation, pyruvate => acetyl-CoA (module M00307, complete in this genome)
(1) Pyruvate + Thiamin diphosphate => 2-(alpha-Hydroxyethyl)thiamine diphosphate. Pyruvate + Thiamin diphosphate <=> 2-(alpha-Hydroxyethyl)thiamine diphosphate + CO2 (R00014, EC 1.2.4.1). Catalysed by pyruvate dehydrogenase E1 component subunit alpha: 105642773, 105649820; pyruvate dehydrogenase E1 component subunit beta: 105634002, 105647330, MAB1 (105648748).
(2) 2-(alpha-Hydroxyethyl)thiamine diphosphate + Enzyme N6-(lipoyl)lysine <=> [Dihydrolipoyllysine-residue acetyltransferase] S-acetyldihydrolipoyllysine + Thiamin diphosphate (R03270, EC 1.2.4.1). Catalysed by pyruvate dehydrogenase E1 component subunit alpha: 105642773, 105649820; pyruvate dehydrogenase E1 component subunit beta: 105634002, 105647330, MAB1.
(3) [Dihydrolipoyllysine-residue acetyltransferase] S-acetyldihydrolipoyllysine => Acetyl-CoA + Enzyme N6-(dihydrolipoyl)lysine. Acetyl-CoA + Enzyme N6-(dihydrolipoyl)lysine <=> CoA + [Dihydrolipoyllysine-residue acetyltransferase] S-acetyldihydrolipoyllysine (R02569, EC 2.3.1.12). Catalysed by pyruvate dehydrogenase E2 component (dihydrolipoyllysine-residue acetyltransferase): 105629946, 105631428, LTA2 (105642014), LTA3 (105648410).
  Alternative to steps 1-3: Pyruvate => Acetyl-CoA. Pyruvate + CoA + NAD+ <=> Acetyl-CoA + CO2 + NADH + H+ (R00209, EC 1.2.1.104). Catalysed by pyruvate dehydrogenase E1 component subunit alpha: 105642773, 105649820; pyruvate dehydrogenase E1 component subunit beta: 105634002, 105647330, MAB1; dihydrolipoyl dehydrogenase: 105643517, 105643594; pyruvate dehydrogenase E2 component (dihydrolipoyllysine-residue acetyltransferase): 105629946, 105631428, LTA2, LTA3.
(4) Enzyme N6-(dihydrolipoyl)lysine <=> Enzyme N6-(lipoyl)lysine. Enzyme N6-(dihydrolipoyl)lysine + NAD+ <=> Enzyme N6-(lipoyl)lysine + NADH + H+ (R07618, EC 1.8.1.4). Catalysed by dihydrolipoyl dehydrogenase: 105643517, 105643594.

## Lipoic acid biosynthesis, plants and bacteria, octanoyl-ACP => dihydrolipoyl-E2/H (module M00881, complete in this genome)
(1) Octanoyl-[acp] => [Lipoyl-carrier protein E2]-N6-octanoyl-L-lysine. Octanoyl-[acp] + Lipoyl-carrier protein E2 <=> [Lipoyl-carrier protein E2]-N6-octanoyl-L-lysine + Acyl-carrier protein (R12427, EC 2.3.1.181). Catalysed by lipoyl(octanoyl) transferase: 105636003.
(2) [Lipoyl-carrier protein E2]-N6-octanoyl-L-lysine => Enzyme N6-(dihydrolipoyl)lysine. [Lipoyl-carrier protein E2]-N6-octanoyl-L-lysine + [Fe-S] cluster scaffold protein carrying a [4Fe-4S]2+ cluster + 2 S-Adenosyl-L-methionine + 2 Reduced [2Fe-2S] ferredoxin + 8 H+ <=> Enzyme N6-(dihydrolipoyl)lysine + [Fe-S] cluster scaffold protein + 2 Hydrogen sulfide + 4 Fe2+ + 2 L-Methionine + 2 5'-Deoxyadenosine + 2 Oxidized [2Fe-2S] ferredoxin (R12423, EC 2.8.1.8). Catalysed by lipoyl synthase: 105631152, 105646981.
(3) From the substrate of step 1: Octanoyl-[acp] => [Glycine cleavage system H]-N6-octanoyl-L-lysine. Octanoyl-[acp] + Glycine cleavage system H <=> [Glycine cleavage system H]-N6-octanoyl-L-lysine + Acyl-carrier protein (R12428, EC 2.3.1.181). Catalysed by lipoyl(octanoyl) transferase: 105636003.
(4) [Glycine cleavage system H]-N6-octanoyl-L-lysine => Dihydrolipoylprotein. [Glycine cleavage system H]-N6-octanoyl-L-lysine + [Fe-S] cluster scaffold protein carrying a [4Fe-4S]2+ cluster + 2 S-Adenosyl-L-methionine + 2 Reduced [2Fe-2S] ferredoxin + 8 H+ <=> Dihydrolipoylprotein + [Fe-S] cluster scaffold protein + 2 Hydrogen sulfide + 4 Fe2+ + 2 L-Methionine + 2 5'-Deoxyadenosine + 2 Oxidized [2Fe-2S] ferredoxin (R12424, EC 2.8.1.8). Catalysed by lipoyl synthase: 105631152, 105646981.

## Glycine cleavage system (module M00621, complete in this genome)
(1) Glycine + Lipoylprotein <=> [Protein]-S8-aminomethyldihydrolipoyllysine + CO2 (R03425, EC 1.4.4.2). Catalysed by glycine cleavage system P protein (glycine dehydrogenase): 105638150.
(2) [Protein]-S8-aminomethyldihydrolipoyllysine + Tetrahydrofolate <=> Dihydrolipoylprotein + 5,10-Methylenetetrahydrofolate + Ammonia (R04125, EC 2.1.2.10). Catalysed by glycine cleavage system T protein (aminomethyltransferase): 105649314.
(3) Dihydrolipoylprotein <=> Lipoylprotein. Dihydrolipoylprotein + NAD+ <=> Lipoylprotein + NADH + H+ (R03815, EC 1.8.1.4). Catalysed by dihydrolipoyl dehydrogenase: 105643517, 105643594.
(4) From the substrate of step 2: Glycine + Tetrahydrofolate => Ammonia + 5,10-Methylenetetrahydrofolate. Glycine + Tetrahydrofolate + NAD+ <=> 5,10-Methylenetetrahydrofolate + Ammonia + CO2 + NADH + H+ (R01221, EC 1.4.1.27). Catalysed by glycine cleavage system P protein (glycine dehydrogenase): 105638150; dihydrolipoyl dehydrogenase: 105643517, 105643594; glycine cleavage system T protein (aminomethyltransferase): 105649314; glycine cleavage system H protein: 105632726, 105648019.

## Further reactions
  Links Enzyme N6-(dihydrolipoyl)lysine + 2-Methylpropanoyl-CoA and [Dihydrolipoyllysine-residue (2-methylpropanoyl)transferase] S-(2-methylpropanoyl)dihydrolipoyllysine. 2-Methylpropanoyl-CoA + Enzyme N6-(dihydrolipoyl)lysine <=> CoA + [Dihydrolipoyllysine-residue (2-methylpropanoyl)transferase] S-(2-methylpropanoyl)dihydrolipoyllysine (R02662, EC 2.3.1.168). Catalysed by 2-oxoisovalerate dehydrogenase E2 component (dihydrolipoyl transacylase): BCE2 (105643455).
  Links Enzyme N6-(dihydrolipoyl)lysine + (S)-2-Methylbutanoyl-CoA and [Dihydrolipoyllysine-residue (2-methylpropanoyl)transferase] S-(2-methylbutanoyl)dihydrolipoyllysine. (S)-2-Methylbutanoyl-CoA + Enzyme N6-(dihydrolipoyl)lysine <=> CoA + [Dihydrolipoyllysine-residue (2-methylpropanoyl)transferase] S-(2-methylbutanoyl)dihydrolipoyllysine (R03174, EC 2.3.1.168). Catalysed by 2-oxoisovalerate dehydrogenase E2 component (dihydrolipoyl transacylase): BCE2.
  Links Enzyme N6-(dihydrolipoyl)lysine + 3-Methylbutanoyl-CoA and [Dihydrolipoyllysine-residue (2-methylpropanoyl)transferase] S-(3-methylbutanoyl)dihydrolipoyllysine. 3-Methylbutanoyl-CoA + Enzyme N6-(dihydrolipoyl)lysine <=> CoA + [Dihydrolipoyllysine-residue (2-methylpropanoyl)transferase] S-(3-methylbutanoyl)dihydrolipoyllysine (R04097, EC 2.3.1.168). Catalysed by 2-oxoisovalerate dehydrogenase E2 component (dihydrolipoyl transacylase): BCE2.
  2-Oxoglutarate + Thiamin diphosphate => 3-Carboxy-1-hydroxypropyl-ThPP. 2-Oxoglutarate + Thiamin diphosphate <=> 3-Carboxy-1-hydroxypropyl-ThPP + CO2 (R00621, EC 1.2.4.2). Catalysed by 2-oxoglutarate dehydrogenase E1 component: 105637265, 105641575.
  3-Carboxy-1-hydroxypropyl-ThPP + Enzyme N6-(lipoyl)lysine <=> [Dihydrolipoyllysine-residue succinyltransferase] S-succinyldihydrolipoyllysine + Thiamin diphosphate (R03316, EC 1.2.4.2). Catalysed by 2-oxoglutarate dehydrogenase E1 component: 105637265, 105641575.
  Links Thiamin diphosphate + 3-Methyl-2-oxobutanoic acid and 2-Methyl-1-hydroxypropyl-ThPP. 3-Methyl-2-oxobutanoic acid + Thiamin diphosphate <=> 2-Methyl-1-hydroxypropyl-ThPP + CO2 (R07599, EC 1.2.4.4). Catalysed by 2-oxoisovalerate dehydrogenase E1 component subunit alpha: 105629187, 105632758; 2-oxoisovalerate dehydrogenase E1 component subunit beta: 105640999.
  Links 2-Methyl-1-hydroxypropyl-ThPP + Enzyme N6-(lipoyl)lysine and Thiamin diphosphate + [Dihydrolipoyllysine-residue (2-methylpropanoyl)transferase] S-(2-methylpropanoyl)dihydrolipoyllysine. 2-Methyl-1-hydroxypropyl-ThPP + Enzyme N6-(lipoyl)lysine <=> [Dihydrolipoyllysine-residue (2-methylpropanoyl)transferase] S-(2-methylpropanoyl)dihydrolipoyllysine + Thiamin diphosphate (R07600, EC 1.2.4.4). Catalysed by 2-oxoisovalerate dehydrogenase E1 component subunit alpha: 105629187, 105632758; 2-oxoisovalerate dehydrogenase E1 component subunit beta: 105640999.
  Links Thiamin diphosphate + 4-Methyl-2-oxopentanoate and 3-Methyl-1-hydroxybutyl-ThPP. 4-Methyl-2-oxopentanoate + Thiamin diphosphate <=> 3-Methyl-1-hydroxybutyl-ThPP + CO2 (R07601, EC 1.2.4.4). Catalysed by 2-oxoisovalerate dehydrogenase E1 component subunit alpha: 105629187, 105632758; 2-oxoisovalerate dehydrogenase E1 component subunit beta: 105640999.
  Links 3-Methyl-1-hydroxybutyl-ThPP + Enzyme N6-(lipoyl)lysine and Thiamin diphosphate + [Dihydrolipoyllysine-residue (2-methylpropanoyl)transferase] S-(3-methylbutanoyl)dihydrolipoyllysine. 3-Methyl-1-hydroxybutyl-ThPP + Enzyme N6-(lipoyl)lysine <=> [Dihydrolipoyllysine-residue (2-methylpropanoyl)transferase] S-(3-methylbutanoyl)dihydrolipoyllysine + Thiamin diphosphate (R07602, EC 1.2.4.4). Catalysed by 2-oxoisovalerate dehydrogenase E1 component subunit alpha: 105629187, 105632758; 2-oxoisovalerate dehydrogenase E1 component subunit beta: 105640999.
  Links Thiamin diphosphate + (S)-3-Methyl-2-oxopentanoic acid and 2-Methyl-1-hydroxybutyl-ThPP. (S)-3-Methyl-2-oxopentanoic acid + Thiamin diphosphate <=> 2-Methyl-1-hydroxybutyl-ThPP + CO2 (R07603, EC 1.2.4.4). Catalysed by 2-oxoisovalerate dehydrogenase E1 component subunit alpha: 105629187, 105632758; 2-oxoisovalerate dehydrogenase E1 component subunit beta: 105640999.
  Links 2-Methyl-1-hydroxybutyl-ThPP + Enzyme N6-(lipoyl)lysine and Thiamin diphosphate + [Dihydrolipoyllysine-residue (2-methylpropanoyl)transferase] S-(2-methylbutanoyl)dihydrolipoyllysine. 2-Methyl-1-hydroxybutyl-ThPP + Enzyme N6-(lipoyl)lysine <=> [Dihydrolipoyllysine-residue (2-methylpropanoyl)transferase] S-(2-methylbutanoyl)dihydrolipoyllysine + Thiamin diphosphate (R07604, EC 1.2.4.4). Catalysed by 2-oxoisovalerate dehydrogenase E1 component subunit alpha: 105629187, 105632758; 2-oxoisovalerate dehydrogenase E1 component subunit beta: 105640999.
  [Dihydrolipoyllysine-residue succinyltransferase] S-glutaryldihydrolipoyllysine => Enzyme N6-(dihydrolipoyl)lysine + Glutaryl-CoA. Glutaryl-CoA + Enzyme N6-(dihydrolipoyl)lysine <=> CoA + [Dihydrolipoyllysine-residue succinyltransferase] S-glutaryldihydrolipoyllysine (R02571, EC 2.3.1.61). Catalysed by 2-oxoglutarate dehydrogenase E2 component (dihydrolipoamide succinyltransferase): 105632984.
  [Dihydrolipoyllysine-residue succinyltransferase] S-succinyldihydrolipoyllysine => Succinyl-CoA + Enzyme N6-(dihydrolipoyl)lysine. Succinyl-CoA + Enzyme N6-(dihydrolipoyl)lysine <=> CoA + [Dihydrolipoyllysine-residue succinyltransferase] S-succinyldihydrolipoyllysine (R02570, EC 2.3.1.61). Catalysed by 2-oxoglutarate dehydrogenase E2 component (dihydrolipoamide succinyltransferase): 105632984.

## Modules complete in this genome
  Glycine cleavage system (M00621)
  Pyruvate oxidation, pyruvate => acetyl-CoA (M00307)
  Lipoic acid biosynthesis, plants and bacteria, octanoyl-ACP => dihydrolipoyl-E2/H (M00881)
